# Cell cycle organisation > mitosis and meiosis > chromosome segregation > centromere assembly and maintenance

Organism: Oryza alta
Source: MapMan bin assignment (PLAZA 5.0)

Cell cycle organisation > mitosis and meiosis > chromosome segregation > centromere assembly and maintenance > chromosome passenger complex (CPC) (9):
- GWHGAZTO049101
- GWHGAZTO047668
- GWHGAZTO095742
- GWHGAZTO051934
- GWHGAZTO026232
- GWHGAZTO098353
- GWHGAZTO049096
- GWHGAZTO076736
- GWHGAZTO094297

Cell cycle organisation > mitosis and meiosis > chromosome segregation > centromere assembly and maintenance > centromere maintenance factor (GIP) (3):
- GWHGAZTO077275
- GWHGAZTO027392
- GWHGAZTO024803

Cell cycle organisation > mitosis and meiosis > chromosome segregation > centromere assembly and maintenance > histone H3 variant (CENH3) (2):
- GWHGAZTO035485
- GWHGAZTO084394

Cell cycle organisation > mitosis and meiosis > chromosome segregation > centromere assembly and maintenance > CENH3-recruitment factor (KNL2/Mis18) (4):
GWHGAZTO003149, GWHGAZTO029015, GWHGAZTO078662, GWHGAZTO078663

Identifier: 13.3.2.2
Parent bin: Cell cycle organisation > mitosis and meiosis > chromosome segregation
Child terms with annotated genes: Cell cycle organisation > mitosis and meiosis > chromosome segregation > centromere assembly and maintenance > chromosome passenger complex (CPC) (9); Cell cycle organisation > mitosis and meiosis > chromosome segregation > centromere assembly and maintenance > centromere maintenance factor (GIP) (3); Cell cycle organisation > mitosis and meiosis > chromosome segregation > centromere assembly and maintenance > histone H3 variant (CENH3) (2); Cell cycle organisation > mitosis and meiosis > chromosome segregation > centromere assembly and maintenance > CENH3-recruitment factor (KNL2/Mis18) (4)
